Glycolysis in Rugamonas apoptosis

Class: Carbohydrate degradation. Proteins placed by automatic annotation (unreviewed entries).

Sub-pathway: D-glyceraldehyde 3-phosphate and glycerone phosphate from D-glucose
Step 2 of 4: glucose-6-phosphate isomerase (EC 5.3.1.9). Genes: pgi (H3H39_04835, A0A7W2F796)
  alpha-D-glucose 6-phosphate = beta-D-fructose 6-phosphate [RHEA:11816]
Step 3 of 4: diphosphate--fructose-6-phosphate 1-phosphotransferase (EC 2.7.1.90). Genes: pfp (H3H39_22095, A0A7W2FDQ5)
  beta-D-fructose 6-phosphate + diphosphate = beta-D-fructose 1,6-bisphosphate + phosphate + H(+) [RHEA:13613]
Step 3 of 4: 6-phosphofructokinase (EC 2.7.1.11). Genes: pfkA (H3H39_07960, A0A7W2IJY1)
  beta-D-fructose 6-phosphate + ATP = beta-D-fructose 1,6-bisphosphate + ADP + H(+) [RHEA:16109]
Step 4 of 4: fructose-bisphosphate aldolase (EC 4.1.2.13). Genes: H3H39_22235 (A0A7W2FDL3)
  beta-D-fructose 1,6-bisphosphate = D-glyceraldehyde 3-phosphate + dihydroxyacetone phosphate [RHEA:14729]

Sub-pathway: D-glyceraldehyde 3-phosphate from glycerone phosphate
Step 1 of 1: triose-phosphate isomerase (EC 5.3.1.1). Genes: tpiA (H3H39_20005, A0A7W2FCS0)
  D-glyceraldehyde 3-phosphate = dihydroxyacetone phosphate [RHEA:18585]

Sub-pathway: pyruvate from D-glyceraldehyde 3-phosphate
Step 2 of 5: phosphoglycerate kinase (EC 2.7.2.3). Genes: pgk (H3H39_22225, A0A7W2FDN4)
  (2R)-3-phosphoglycerate + ATP = (2R)-3-phospho-glyceroyl phosphate + ADP [RHEA:14801]
Step 3 of 5: phosphoglycerate mutase (2,3-diphosphoglycerate-dependent) (EC 5.4.2.11); phosphoglycerate mutase (2,3-diphosphoglycerate-independent) (EC 5.4.2.12). Genes: gpmA (H3H39_01420, A0A7W2IIY9)
  (2R)-2-phosphoglycerate = (2R)-3-phosphoglycerate [RHEA:15901]
Step 4 of 5: phosphopyruvate hydratase (EC 4.2.1.11). Genes: eno (H3H39_04480, A0A7W2F721), eno (H3H39_22530, A0A7W2FDY3)
  (2R)-2-phosphoglycerate = phosphoenolpyruvate + H2O [RHEA:10164]
Step 5 of 5: pyruvate kinase (EC 2.7.1.40). Genes: pyk (H3H39_09975, A0A7W2F948), pyk (H3H39_22535, A0A7W2FDQ0), pyk (H3H39_22230, A0A7W2FDT8)
  pyruvate + ATP = phosphoenolpyruvate + ADP + H(+) [RHEA:18157]
